Organism: Helianthus annuus
Source: SunflowerCyc enzyme list, placed on PMN pathways by enzyme name (computationally predicted pathway/genome database)

Reaction steps:
1. chlorophyll a + 3 H+ => pheophytin a + Mg2+ (EC 4.99.1.10)
   enzyme: magnesium dechelatase, encoded by HanXRQChr05g0148831, HanXRQChr17g0533811, HanXRQChr06g0165181, HanXRQChr02g0048231
2. pheophytin a + H2O => pheophorbide a + phytol + 2 H+ (EC 3.1.1.14)
   enzyme: pheophytinase a, encoded by HanXRQChr05g0142471, HanXRQChr05g0159011, HanXRQChr11g0344701, HanXRQChr11g0325461
   enzyme: Chlorophyllase, encoded by HanXRQChr05g0137091, HanXRQChr01g0005551, HanXRQChr01g0005461, HanXRQChr17g0534671
3. pheophorbide a + dioxygen + 2 reduced ferredoxin [iron-sulfur] cluster + 2 H+ => epoxypheophorbide a + H2O + 2 oxidized ferredoxin [iron-sulfur] cluster
   enzyme: pheophorbide a oxygenase, encoded by HanXRQChr10g0278441, HanXRQChr14g0435231, HanXRQChr14g0435291, HanXRQChr14g0437821, HanXRQChr14g0435211, HanXRQChr14g0437771, HanXRQChr14g0437831, HanXRQChr14g0435001, HanXRQChr14g0435021, HanXRQChr14g0434611, HanXRQChr14g0435011, HanXRQChr14g0437781, HanXRQChr14g0436431, HanXRQChr14g0437761, HanXRQChr14g0435031, HanXRQChr14g0435281, HanXRQChr14g0436441, HanXRQChr14g0437811, HanXRQChr14g0458101, HanXRQChr14g0435201, HanXRQChr14g0435321, HanXRQChr14g0437751, HanXRQChr14g0434621, HanXRQChr14g0435311, HanXRQChr17g0536341, HanXRQChr06g0179331, HanXRQChr06g0179321, HanXRQChr03g0090371, HanXRQChr03g0090341, HanXRQChr11g0346011, HanXRQChr10g0278451
4. epoxypheophorbide a + H2O => red chlorophyll catabolite (spontaneous)
5. red chlorophyll catabolite + 2 reduced ferredoxin [iron-sulfur] cluster + 2 H+ => primary fluorescent chlorophyll catabolite + 2 oxidized ferredoxin [iron-sulfur] cluster (EC 1.3.7.12)
   enzyme: red chlorophyll catabolite reductase, encoded by HanXRQChr14g0442821, HanXRQChr14g0442841

Genes (45): HanXRQChr05g0148831, HanXRQChr17g0533811, HanXRQChr06g0165181, HanXRQChr02g0048231, HanXRQChr05g0142471, HanXRQChr05g0159011, HanXRQChr05g0137091, HanXRQChr01g0005551, HanXRQChr01g0005461, HanXRQChr17g0534671, HanXRQChr11g0344701, HanXRQChr11g0325461, HanXRQChr10g0278441, HanXRQChr14g0435231, HanXRQChr14g0435291, HanXRQChr14g0437821, HanXRQChr14g0435211, HanXRQChr14g0437771, HanXRQChr14g0437831, HanXRQChr14g0435001, HanXRQChr14g0435021, HanXRQChr14g0434611, HanXRQChr14g0435011, HanXRQChr14g0437781, HanXRQChr14g0436431, HanXRQChr14g0437761, HanXRQChr14g0435031, HanXRQChr14g0435281, HanXRQChr14g0436441, HanXRQChr14g0437811, HanXRQChr14g0458101, HanXRQChr14g0435201, HanXRQChr14g0435321, HanXRQChr14g0437751, HanXRQChr14g0434621, HanXRQChr14g0435311, HanXRQChr17g0536341, HanXRQChr06g0179331, HanXRQChr06g0179321, HanXRQChr03g0090371, HanXRQChr03g0090341, HanXRQChr11g0346011, HanXRQChr10g0278451, HanXRQChr14g0442821, HanXRQChr14g0442841

Pathway name: chlorophyll a degradation II

Identifier: PWY-6927
Pathway class: Chlorophyll a Degradation
Linked pathways: chlorophyll a -> chlorophyll cycle
Evidence in the reference record: computational

Summary (from the reference record of this pathway):
General Background Chlorophyll degradation, corresponding to the loss of green color, is an integral part of leaf senescence and fruit ripening [PMID 16113212, 15012204, 10767575, 12675736]. Chlorophyll degradation may follow one of two routes, likely depending on the physiogical context in which it occurs. This pathway, chlorophyll a degradation II, begins in the chloroplast and may be the primary route for chlorophyll degradation in senescing leaves in Arabidopsis thaliana col and other species, such as broccoli (Brassica oleracea) [PMID 19304936, 20727617]. Meanwhile, the chlorophyll a degradation I pathway may be cytosolic and may operate during fruit senescence and in response to pathogens and wounding [PMID 15598807, 18633118]. Both of these pathways appear to lead to the production of a colourless, blue-fluorescing intermediate (primary fluorescent chlorophyll catabolite or pFCC) via the formation of a red chlorophyll catabolite (RCC). Following export of pFCC from the chloroplast, the final steps of chlorophyll catabolism are species-specific and involve a diversity of modifications of pFCC before the catabolites are finally stored in the vacuole in the form of a nonfluorescent chlorophyll catabolite, or NCCs [PMID 15012204, 16448336]. NCCs share a common tetrapyrrolic skeleton with an oxygenolytically opened porphyrin macrocycle, with peripheral, species-specific modification at several side chains within different NCCs. The final conversion of modified FCCs to NCCs is a non-enzymatic reaction catalyzed by the acidic vacuolar pH. About This Pathway In this route of chlorophyll degradation, the magnesium is removed from chlorophyll a prior to the dephytylation step. The first enzyme in this pathway has not been discovered to date, but the pheophyinase (PPH) enzyme catalyzing the second reaction in Arabidopsis thaliana col has been identified and characterized [PMID 19304936]. Evidence for this alternative route was collected after it was observed that the two chlorophyllases that catalyze the first step of the chlorophyll a degradation I variant pathway are not required for chlorophyll breakdown during leaf senescence in Arabidopsis thaliana col [PMID 17996203]. It was also noted that PPH transcript levels are upregulated in senescing Arabidopsis leaves [PMID 19304936]. The next two steps, which are shared by both variant pathways, are decisive in the loss of green colour. The ring-opening of, and production of the first identifiable colourless product pFCC from pheophorbide a requires two proteins from gerontoplasts membranes and stroma. Opening of the ring through oxygenolysis of pheophorbide a is catalyzed by the membrane-localized, nonheme iron-containing monooxygenase, pheophorbide a oxygenase (PaO) which yields red bilin RCC. This compound is channeled to RCCR which further reduces it to form pFCC. Both enzymes use reduced ferredoxin as immediate electron donor [PMID 15012204].
